Ms4a7
Organism: Mus musculus (translated from human by orthology)
Evidence: text mining, prediction, high-throughput screens or automatic expansion of pathway diagrams; not curated as such by hand
Identifier: Q99N04

Text-mined or predicted regulation:
Transcription factors without a cited paper, each regulates transcription of Ms4a7: Esr1, Foxa1, Gata3 [ENCODE-proximal]; Stat1 [PAZAR, DoRothEA confidence D]; Zfp217 [ReMap, DoRothEA confidence D]